Organism: Hufsiella arboris. Proteins placed by automatic annotation (unreviewed entries).

Sub-pathway: (S)-dihydroorotate from bicarbonate
Step 1 of 3: carbamoyl-phosphate synthase (glutamine-hydrolyzing) (EC 6.3.5.5); glutaminase (EC 3.5.1.2). Genes: carA (GS399_17305, A0A7K1YDR0)
  hydrogencarbonate + L-glutamine + 2 ATP + H2O = carbamoyl phosphate + L-glutamate + 2 ADP + phosphate + 2 H(+) [RHEA:18633]
  L-glutamine + H2O = L-glutamate + NH4(+) [RHEA:15889]
Step 2 of 3: aspartate carbamoyltransferase (EC 2.1.3.2). Genes: pyrB (GS399_10315, A0A7K1Y9T6)
  carbamoyl phosphate + L-aspartate = N-carbamoyl-L-aspartate + phosphate + H(+) [RHEA:20013]

Sub-pathway: orotate from (S)-dihydroorotate (quinone route)
Step 1 of 1: dihydroorotate dehydrogenase (quinone) (EC 1.3.5.2). Genes: pyrD (GS399_10665, A0A7K1YA38)
  (S)-dihydroorotate + a quinone = orotate + a quinol [RHEA:30187]

Sub-pathway: UMP from orotate
Step 1 of 2: orotate phosphoribosyltransferase (EC 2.4.2.10). Genes: pyrE (GS399_06475, A0A7K1Y7Q6)
  orotidine 5'-phosphate + diphosphate = orotate + 5-phospho-alpha-D-ribose 1-diphosphate [RHEA:10380]
Step 2 of 2: orotidine-5'-phosphate decarboxylase (EC 4.1.1.23). Genes: pyrF (GS399_16310, A0A7K1YDR8)
  orotidine 5'-phosphate + H(+) = UMP + CO2 [RHEA:11596]

Pathway: UMP biosynthesis via de novo pathway (pyrimidine metabolism) in Hufsiella arboris.
